One subsystem of Aeromonas_bestiarum_S25_bc25_testmultiplegenomes (TheMEMOLab/SalmonMicrobialGenomeAtlas_SMGA), a genome-scale metabolic model of Aeromonas bestiarum: 21 reactions and 17 genes.
The model file names no subsystems; reactions are grouped by the subsystem or pathway that their identifiers have in BiGG, VMH, KEGG or MetaCyc, so a group may be only a fragment of its pathway.

1. 5 aminolevulinate hydro lyase adding 5 aminolevulinate and cyclizing porphobilinogen forming, EC 4.2.1.24
   2 5-Amino-4-oxopentanoate => 2 H2O + H+ + Porphobilinogen  (cytosol)
   Genes: Aeromonas_bestiarum_S25_bc25__testmultiplegenomes.RAST.CDS.176

2. porphobilinogen 4 2 carboxyethyl 3 carboxymethylpyrrol 2 ylmethyltransferase hydrolysing, EC 2.5.1.61, 4.3.1.8
   H2O + 4 Porphobilinogen => 4 Ammonium + Hydroxymethylbilane  (cytosol)
   Genes: Aeromonas_bestiarum_S25_bc25__testmultiplegenomes.RAST.CDS.4461

3. Hydroxymethylbilane hydro lyasecyclizing, EC 4.2.1.75
   Hydroxymethylbilane <=> H2O + Uroporphyrinogen III  (cytosol)
   Genes: Aeromonas_bestiarum_S25_bc25__testmultiplegenomes.RAST.CDS.4462

4. Uroporphyrinogen III carboxy lyase, EC 4.1.1.37
   4 H+ + Uroporphyrinogen III => 4 CO2 + Coproporphyrinogen III  (cytosol)
   Genes: Aeromonas_bestiarum_S25_bc25__testmultiplegenomes.RAST.CDS.939

5. Coproporphyrinogen oxygen oxidoreductasedecarboxylating, EC 1.3.3.3
   2 H+ + O2 + Coproporphyrinogen III => 2 H2O + 2 CO2 + Protoporphyrinogen IX  (cytosol)
   Genes: Aeromonas_bestiarum_S25_bc25__testmultiplegenomes.RAST.CDS.4674

6. coproporphyrinogen III S adenosyl L methionine oxidoreductasedecarboxylating, EC 1.3.98.3, 1.3.99.22
   2 S-Adenosyl-L-methionine + Coproporphyrinogen III => 2 CO2 + 2 L-Methionine + Protoporphyrinogen IX + 2 5'-Deoxyadenosine  (cytosol)
   Genes: Aeromonas_bestiarum_S25_bc25__testmultiplegenomes.RAST.CDS.4665

7. ATP cobIalamin Co beta adenosyltransferase, EC 2.5.1.17
   ATP + Cob(I)alamin => Inorganic triphosphate + Adenosylcobalamin  (cytosol)
   Genes: Aeromonas_bestiarum_S25_bc25__testmultiplegenomes.RAST.CDS.2063 or Aeromonas_bestiarum_S25_bc25__testmultiplegenomes.RAST.CDS.290

8. S 4 Amino 5 oxopentanoate 4 5 aminomutase, EC 5.4.3.8
   5-Amino-4-oxopentanoate <=> L-Glutamate 1-semialdehyde  (cytosol)
   Genes: (Aeromonas_bestiarum_S25_bc25__testmultiplegenomes.RAST.CDS.1856 or Aeromonas_bestiarum_S25_bc25__testmultiplegenomes.RAST.CDS.4046) or Aeromonas_bestiarum_S25_bc25__testmultiplegenomes.RAST.CDS.1856

9. S Adenosyl L methionine uroporphyrin III C methyltransferase, EC 4.99.1.4
   2 H+ + Siroheme <=> Fe2+ + Sirohydrochlorin  (cytosol)
   Genes: Aeromonas_bestiarum_S25_bc25__testmultiplegenomes.RAST.CDS.4095 or Aeromonas_bestiarum_S25_bc25__testmultiplegenomes.RAST.CDS.328

10. FeII oxygen oxidoreductase, EC 1.16.3.1
   4 H+ + O2 + 4 Fe2+ => 2 H2O + 4 Iron (Fe3+)  (cytosol)
   Genes: Aeromonas_bestiarum_S25_bc25__testmultiplegenomes.RAST.CDS.680

11. protoheme ferro lyase protoporphyrin forming, EC 4.99.1.1
   Fe2+ + Protoporphyrin <=> 2 H+ + Protoheme  (cytosol)
   Genes: Aeromonas_bestiarum_S25_bc25__testmultiplegenomes.RAST.CDS.2671

12. protoheme IX farnesyltransferase, EC 2.5.1.-
   H2O + Protoheme + Farnesyl diphosphate => H+ + Diphosphate + Heme O  (cytosol)
   Genes: Aeromonas_bestiarum_S25_bc25__testmultiplegenomes.RAST.CDS.3304 or Aeromonas_bestiarum_S25_bc25__testmultiplegenomes.RAST.CDS.3303 or Aeromonas_bestiarum_S25_bc25__testmultiplegenomes.RAST.CDS.4347

13. S Adenosyl L methionine uroporphyrin III C methyltransferase, EC 1.3.1.76
   NAD+ + Dihydrosirohydrochlorin <=> 2 H+ + NADH + Sirohydrochlorin  (cytosol)
   Genes: Aeromonas_bestiarum_S25_bc25__testmultiplegenomes.RAST.CDS.4095 or Aeromonas_bestiarum_S25_bc25__testmultiplegenomes.RAST.CDS.328

14. Nicotinate nucleotide dimethylbenzimidazole phospho D ribosyltransferase, EC 2.4.2.21
   Nicotinate D-ribonucleotide + 5,6-Dimethylbenzimidazole => H+ + Nicotinate + N1-(5-Phospho-alpha-D-ribosyl)-5,6-dimethylbenzimidazole  (cytosol)
   Genes: unknown gene

15. R04594, EC 3.1.3.73
   H2O + N1-(5-Phospho-alpha-D-ribosyl)-5,6-dimethylbenzimidazole => Phosphate + N1-(alpha-D-ribosyl)-5,6-dimethylbenzimidazole  (cytosol)
   Genes: unknown gene

16. R05223, EC 2.7.8.26
   N1-(alpha-D-ribosyl)-5,6-dimethylbenzimidazole + Adenosine-GDP-cobinamide => H+ + GMP + Adenosylcobalamin  (cytosol)
   Genes: unknown gene

17. Uroporphyrinogen I carboxy lyase, EC 4.1.1.37
   4 H+ + Uroporphyrinogen I(8-) => 4 CO2 + Coproporphyrinogen I  (cytosol)
   Genes: Aeromonas_bestiarum_S25_bc25__testmultiplegenomes.RAST.CDS.939

18. ATP cobIyrinic acid a c diamide Cobeta adenosyltransferase, EC 2.5.1.17
   ATP + H+ + Cob(I)yrinate a,c diamide => Inorganic triphosphate + Adenosyl cobyrinate diamide  (cytosol)
   Genes: Aeromonas_bestiarum_S25_bc25__testmultiplegenomes.RAST.CDS.290 or Aeromonas_bestiarum_S25_bc25__testmultiplegenomes.RAST.CDS.2063

19. ATP cobinamide Cobeta adenosyltransferase, EC 2.5.1.17
   ATP + H+ + Cobinamide => Inorganic triphosphate + Adenosyl cobinamide  (cytosol)
   Genes: Aeromonas_bestiarum_S25_bc25__testmultiplegenomes.RAST.CDS.290 or Aeromonas_bestiarum_S25_bc25__testmultiplegenomes.RAST.CDS.2063

20. R05221, EC 2.7.1.156
   ATP + Adenosyl cobinamide => H+ + ADP + Adenosyl cobinamide phosphate  (cytosol)
   Genes: unknown gene

21. R05222, EC 2.7.7.62
   GTP + Adenosyl cobinamide phosphate => H+ + Diphosphate + Adenosine-GDP-cobinamide  (cytosol)
   Genes: unknown gene

Subsystem: Porphyrin and chlorophyll metabolism